AGORA2 Enterococcus gallinarum ERR2221218: Ubiquinone and other terpenoid-quinone biosynthesis
Organism: Enterococcus gallinarum ERR2221218
18 reactions and 6 genes.

reaction | equation | compartment | EC | gene rule | PMID
Chorismate pyruvate lyase | chorismate → 4-hydroxybenzoate + Pyruvate | cytosol | 4.1.3.40 | - | -
Hydroxybenzoate octaprenyltransferase | 4-hydroxybenzoate + all-trans-Octaprenyl diphosphate → 3-Octaprenyl-4-hydroxybenzoate + Diphosphate | cytosol | 2.5.1.39 | - | -
Octaprenyl-hydroxybenzoate decarboxylase | 3-Octaprenyl-4-hydroxybenzoate + H+ → 2-Octaprenylphenol + CO2 | cytosol | 4.1.1.- | - | -
2-Octaprenylphenol hydroxylase (anaerobic) | 2-Octaprenylphenol + 2 ATP + 3 H2O + NAD+ → 2-Octaprenyl-6-hydroxyphenol + 2 ADP + 3 H+ + NADH + 2 phosphate | cytosol | - | - | -
2-octaprenyl-6-hydroxyphenol methylase | 2-Octaprenyl-6-hydroxyphenol + S-Adenosyl-L-methionine → 2-Octaprenyl-6-methoxyphenol + S-Adenosyl-L-homocysteine + H+ | cytosol | 2.1.1.222, 2.1.1.64 | - | -
2-octaprenyl-6-methoxyphenol hydroxylase (anaerobic) | 2-Octaprenyl-6-methoxyphenol + 2 ATP + 3 H2O + NAD+ → 2-Octaprenyl-6-methoxy-1,4-benzoquinol + 2 ADP + 3 H+ + NADH + 2 phosphate | cytosol | 1.14.13.- | - | -
2-Octaprenyl-6-methoxy-benzoquinol methylase | 2-Octaprenyl-6-methoxy-1,4-benzoquinol + S-Adenosyl-L-methionine → 2-Octaprenyl-3-methyl-6-methoxy- 1,4-benzoquinol + S-Adenosyl-L-homocysteine + H+ | cytosol | 2.1.1.201 | - | -
2-Octaprenyl-3-methyl-6-methoxy-1,4-benzoquinol hydroxylase (anaerobic) | 2-Octaprenyl-3-methyl-6-methoxy- 1,4-benzoquinol + 2 ATP + 3 H2O + NAD+ → 2-Octaprenyl-3-methyl-5-hydroxy-6-methoxy-1,4-benzoquinol + 2 ADP + 3 H+ + NADH + 2 phosphate | cytosol | 1.14.13.- | - | -
3-Dimethylubiquinonol 3-methyltransferase | 2-Octaprenyl-3-methyl-5-hydroxy-6-methoxy-1,4-benzoquinol + S-Adenosyl-L-methionine → S-Adenosyl-L-homocysteine + H+ + Ubiquinol-8 | cytosol | 2.1.1.64 | - | -
isochorismate synthase | chorismate ⇌ Isochorismate | cytosol | 5.4.99.6 | ERR2221218.contigs.RAST.CDS.205 or ERR2221218.contigs.RAST.CDS.205 | -
2-succinyl-5-enolpyruvyl-6-hydroxy-3-cyclohexene-1-carboxylic-acid synthase | 2-Oxoglutarate + H+ + Isochorismate → 2-Succinyl-5-enolpyruvyl-6-hydroxy-3-cyclohexene-1-carboxylate + CO2 | cytosol | 2.2.1.9 | ERR2221218.contigs.RAST.CDS.204 | -
2-succinyl-6-hydroxy-2,4-cyclohexadiene-1-carboxylate synthase | 2-Succinyl-5-enolpyruvyl-6-hydroxy-3-cyclohexene-1-carboxylate → 2-Succinyl-6-hydroxy-2,4-cyclohexadiene-1-carboxylate + Pyruvate | cytosol | 4.2.99.20 | ERR2221218.contigs.RAST.CDS.203 | -
O-succinylbenzoate-CoA synthase | 2-Succinyl-6-hydroxy-2,4-cyclohexadiene-1-carboxylate → H2O + o-Succinylbenzoate | cytosol | 4.2.1.- | ERR2221218.contigs.RAST.CDS.202 | -
o-succinylbenzoate-CoA ligase | ATP + CoA + o-Succinylbenzoate → AMP + Diphosphate + O-Succinylbenzoyl-CoA | cytosol | 6.2.1.26 | ERR2221218.contigs.RAST.CDS.206 | -
1,4-dihydroxy-2-naphthoyl-CoA synthase | H+ + O-Succinylbenzoyl-CoA → 1,4-Dihydroxy-2-naphthoyl-CoA + H2O | cytosol | - | ERR2221218.contigs.RAST.CDS.207 | -
naphthoate synthase | O-Succinylbenzoyl-CoA → CoA + 1,4-Dihydroxy-2-naphthoate | cytosol | 4.1.3.36 | ERR2221218.contigs.RAST.CDS.207 | -
1,4-dihydroxy-2-naphthoate octaprenyltransferase | 1,4-Dihydroxy-2-naphthoate + H+ + all-trans-Octaprenyl diphosphate → 2-Demethylmenaquinol 8 + CO2 + Diphosphate | cytosol | 2.5.1.74 | - | -
S-adenosylmethione:2-demthylmenaquinole methyltransferase (menaquinone 8) | 2-Demethylmenaquinol 8 + S-Adenosyl-L-methionine → S-Adenosyl-L-homocysteine + H+ + Menaquinol 8 | cytosol | 2.1.1.163 | - | -